Pathway: Pentose phosphate pathway - Chitinophaga caeni
KEGG pathway cbae00030
Organism: Chitinophaga caeni (Prokaryotes > Bacteria > Bacteroidota > Chitinophaga)
Derived from the reference map by orthology, which does not show that the pathway is active here.
Class: Metabolism > Carbohydrate metabolism

[Pentose phosphate pathway (Pentose phosphate cycle) (module M00004, complete in this genome)]
1. beta-D-Glucose 6-phosphate => D-Glucono-1,5-lactone 6-phosphate. beta-D-Glucose 6-phosphate + NADP+ <=> D-Glucono-1,5-lactone 6-phosphate + NADPH + H+ (R02736, EC 1.1.1.363, 1.1.1.49). Catalysed by glucose-6-phosphate 1-dehydrogenase: zwf (COR50_01050). Alternatively: beta-D-Glucose 6-phosphate + NAD+ <=> D-Glucono-1,5-lactone 6-phosphate + NADH + H+ (R10907, EC 1.1.1.363). Catalysed by glucose-6-phosphate 1-dehydrogenase: zwf.
2. D-Glucono-1,5-lactone 6-phosphate => 6-Phospho-D-gluconate. D-Glucono-1,5-lactone 6-phosphate + H2O <=> 6-Phospho-D-gluconate (R02035, EC 3.1.1.31). Catalysed by 6-phosphogluconolactonase: pgl (COR50_01045); 6-phosphogluconolactonase: COR50_13375.
3. 6-Phospho-D-gluconate => D-Ribulose 5-phosphate. 6-Phospho-D-gluconate + NADP+ <=> D-Ribulose 5-phosphate + CO2 + NADPH + H+ (R01528, EC 1.1.1.44). Catalysed by 6-phosphogluconate dehydrogenase: COR50_01055. Alternatively: 6-Phospho-D-gluconate + NAD+ <=> D-Ribulose 5-phosphate + CO2 + NADH + H+ (R10221, EC 1.1.1.343). Catalysed by 6-phosphogluconate dehydrogenase: COR50_01055.
4. D-Ribulose 5-phosphate <=> D-Xylulose 5-phosphate (R01529, EC 5.1.3.1). Catalysed by ribulose-phosphate 3-epimerase: COR50_15830.
5. From the product of step 3: D-Ribulose 5-phosphate <=> D-Ribose 5-phosphate. D-Ribose 5-phosphate <=> D-Ribulose 5-phosphate (R01056, EC 5.3.1.6). Catalysed by ribose 5-phosphate isomerase A: COR50_05185; ribose 5-phosphate isomerase B: rpiB (COR50_03515).
6. D-Ribose 5-phosphate + D-Xylulose 5-phosphate <=> Sedoheptulose 7-phosphate + D-Glyceraldehyde 3-phosphate. Sedoheptulose 7-phosphate + D-Glyceraldehyde 3-phosphate <=> D-Ribose 5-phosphate + D-Xylulose 5-phosphate (R01641, EC 2.2.1.1). Catalysed by transketolase: COR50_06825, COR50_07630.
7. Sedoheptulose 7-phosphate + D-Glyceraldehyde 3-phosphate <=> D-Erythrose 4-phosphate + D-Fructose 6-phosphate (R08575, EC 2.2.1.2). Catalysed by transaldolase: fsa (COR50_10085).
8. D-Erythrose 4-phosphate + D-Xylulose 5-phosphate <=> D-Fructose 6-phosphate + D-Glyceraldehyde 3-phosphate. D-Fructose 6-phosphate + D-Glyceraldehyde 3-phosphate <=> D-Erythrose 4-phosphate + D-Xylulose 5-phosphate (R01067, EC 2.2.1.1). Catalysed by transketolase: COR50_06825, COR50_07630.
9. D-Fructose 6-phosphate <=> alpha-D-Glucose 6-phosphate. alpha-D-Glucose 6-phosphate <=> D-Fructose 6-phosphate (R13199, EC 5.3.1.9). Catalysed by glucose-6-phosphate isomerase: COR50_16310.
10. alpha-D-Glucose 6-phosphate <=> beta-D-Glucose 6-phosphate (R02739, EC 5.3.1.9). Catalysed by glucose-6-phosphate isomerase: COR50_16310.

[Formaldehyde assimilation, ribulose monophosphate pathway (module M00345, partly present)]
1. D-Ribulose 5-phosphate + Formaldehyde <=> D-arabino-Hex-3-ulose 6-phosphate. Reaction R05338. No gene is listed for this step.
2. D-arabino-Hex-3-ulose 6-phosphate <=> D-Fructose 6-phosphate. Reaction R05339. No gene is listed for this step.
3. D-Fructose 6-phosphate => D-Fructose 1,6-bisphosphate. ATP + D-Fructose 6-phosphate <=> ADP + D-Fructose 1,6-bisphosphate (R00756, EC 2.7.1.11). Catalysed by 6-phosphofructokinase 1: pfkA (COR50_12795).
4. D-Fructose 1,6-bisphosphate <=> D-Glyceraldehyde 3-phosphate. D-Fructose 1,6-bisphosphate <=> Glycerone phosphate + D-Glyceraldehyde 3-phosphate (R01068, EC 4.1.2.13). Catalysed by fructose-bisphosphate aldolase, class II: COR50_15965.

[Further reactions]
- 2-Dehydro-3-deoxy-6-phospho-D-gluconate <=> D-Glyceraldehyde 3-phosphate + Pyruvate (R05605, EC 4.1.2.14). Catalysed by 2-dehydro-3-deoxyphosphogluconate aldolase / (4S)-4-hydroxy-2-oxoglutarate aldolase: COR50_00525.
- D-Ribose 5-phosphate <=> 5-Phospho-alpha-D-ribose 1-diphosphate. ATP + D-Ribose 5-phosphate <=> AMP + 5-Phospho-alpha-D-ribose 1-diphosphate (R01049, EC 2.7.6.1). Catalysed by ribose-phosphate pyrophosphokinase: COR50_06970, COR50_09470.
- 2-Dehydro-3-deoxy-D-gluconate => 2-Dehydro-3-deoxy-6-phospho-D-gluconate. ATP + 2-Dehydro-3-deoxy-D-gluconate <=> ADP + 2-Dehydro-3-deoxy-6-phospho-D-gluconate (R01541, EC 2.7.1.45). Catalysed by 2-dehydro-3-deoxygluconokinase: COR50_00530.
- D-Fructose 1,6-bisphosphate => D-Fructose 6-phosphate. D-Fructose 1,6-bisphosphate + H2O <=> D-Fructose 6-phosphate + Orthophosphate (R00762, EC 3.1.3.11). Catalysed by fructose-1,6-bisphosphatase I: COR50_15725.
- alpha-D-Glucose 6-phosphate <=> beta-D-Fructose 6-phosphate (R02740, EC 5.3.1.9). Catalysed by glucose-6-phosphate isomerase: COR50_16310.
- D-Gluconic acid => 6-Phospho-D-gluconate. ATP + D-Gluconic acid <=> ADP + 6-Phospho-D-gluconate (R01737, EC 2.7.1.12). Catalysed by gluconokinase: COR50_05505.
- D-Glycerate => 2-Phospho-D-glycerate. D-Glycerate + ATP <=> 2-Phospho-D-glycerate + ADP (R08572, EC 2.7.1.165). Catalysed by glycerate 2-kinase: COR50_00830.
- D-Glucono-1,5-lactone => D-Gluconic acid. D-Glucono-1,5-lactone + H2O <=> D-Gluconic acid (R01519, EC 3.1.1.17). Catalysed by gluconolactonase: COR50_05865.
- alpha-D-Ribose 1-phosphate <=> D-Ribose 5-phosphate (R01057, EC 5.4.2.2). Catalysed by phosphoglucomutase: COR50_13590.
- 2-Deoxy-D-ribose 5-phosphate <=> D-Glyceraldehyde 3-phosphate. 2-Deoxy-D-ribose 5-phosphate <=> D-Glyceraldehyde 3-phosphate + Acetaldehyde (R01066, EC 4.1.2.4). Catalysed by deoxyribose-phosphate aldolase: deoC (COR50_01815).

[Modules complete in this genome]
- Pentose phosphate pathway (Pentose phosphate cycle) (M00004)
- PRPP biosynthesis, ribose-5P => PRPP (M00005)
- Pentose phosphate pathway, oxidative phase, glucose-6P => ribulose-5P (M00006)
- Pentose phosphate pathway, non-oxidative phase, fructose-6P => ribose-5P (M00007)
- Galacturonate degradation, bacteria, galacturonate => pyruvate + glyceraldehyde-3P (M00631)
